Organism: Tarenaya hassleriana
Source: MapMan bin assignment (PLAZA 5.0)

Genes assigned to this bin (2):
- THA.LOC104806627
- THA.LOC104806628

MapMan bin: Enzyme classification > EC_2 transferases > EC_2.6 transferase transferring nitrogenous group
Identifier: 50.2.6
Parent bin: Enzyme classification > EC_2 transferases
